Organism: Caballeronia telluris. Proteins placed by automatic annotation (unreviewed entries).

Sub-pathway: UDP-N-acetyl-alpha-D-glucosamine from N-acetyl-alpha-D-glucosamine 1-phosphate
Step 1 of 1: UDP-N-acetylglucosamine diphosphorylase (EC 2.7.7.23); glucosamine-1-phosphate N-acetyltransferase (EC 2.3.1.157). Genes: glmU (AWB66_03780, A0A158J3L6)
  N-acetyl-alpha-D-glucosamine 1-phosphate + UTP + H(+) = UDP-N-acetyl-alpha-D-glucosamine + diphosphate [RHEA:13509]
  alpha-D-glucosamine 1-phosphate + acetyl-CoA = N-acetyl-alpha-D-glucosamine 1-phosphate + CoA + H(+) [RHEA:13725]

Pathway: UDP-N-acetyl-alpha-D-glucosamine biosynthesis (nucleotide-sugar biosynthesis) in Caballeronia telluris.
